# Shigellosis - Hafnia alvei
KEGG pathway hav05131
Organism: Hafnia alvei (Prokaryotes > Bacteria > Enterobacteria > Hafnia)
Genes are placed on KEGG's reference pathway by orthology. The organism may not use every step.
Only part of this genome's gene assignments is listed here.
Class: Human Diseases > Infectious disease: bacterial

Genes
- AT03_13100: flagellin [K02406]
- AT03_14225: hypothetical protein [K07345]
- AT03_14495: fimbrial protein [K07345]
- AT03_15450: fimbrial protein [K07345]
- AT03_15820: fimbrial protein [K07345]
